# Propanoate metabolism - Phaeobacter sp. G2
KEGG pathway phae00640
Organism: Phaeobacter sp. G2 (Prokaryotes > Bacteria > Alphaproteobacteria > Phaeobacter)
The steps and any description are KEGG's general ones. This genome's genes are matched to them by orthology.
Class: Metabolism > Carbohydrate metabolism

[Propanoyl-CoA metabolism, propanoyl-CoA => succinyl-CoA (module M00741, complete in this genome)]
Step 1: Propanoyl-CoA => (S)-Methylmalonyl-CoA. ATP + Propanoyl-CoA + HCO3- <=> ADP + Orthophosphate + (S)-Methylmalonyl-CoA (R01859, EC 6.4.1.3). Catalysed by propionyl-CoA carboxylase alpha subunit: N1037_15005; propionyl-CoA carboxylase beta subunit: N1037_15035; acetyl-CoA/propionyl-CoA/long-chain acyl-CoA carboxylase, biotin carboxylase, biotin carboxyl carrier protein: N1037_20135.
Step 2: (S)-Methylmalonyl-CoA <=> (R)-Methylmalonyl-CoA. (R)-Methylmalonyl-CoA <=> (S)-Methylmalonyl-CoA (R02765, EC 5.1.99.1). Catalysed by methylmalonyl-CoA/ethylmalonyl-CoA epimerase: mce (N1037_16150).
Step 3: (R)-Methylmalonyl-CoA <=> Succinyl-CoA (R00833, EC 5.4.99.2). Catalysed by methylmalonyl-CoA mutase: scpA (N1037_14985).

[Further reactions]
- Propenoyl-CoA <=> 3-Hydroxypropionyl-CoA. 3-Hydroxypropionyl-CoA <=> Propenoyl-CoA + H2O (R03045, EC 4.2.1.17). Catalysed by 3-hydroxyacyl-CoA dehydrogenase / enoyl-CoA hydratase / 3-hydroxybutyryl-CoA epimerase: N1037_10125.
- 3-Oxopropanoate => Acetyl-CoA. 3-Oxopropanoate + CoA + NAD+ <=> Acetyl-CoA + CO2 + NADH + H+ (R00705, EC 1.2.1.18, 1.2.1.27). Catalysed by malonate-semialdehyde dehydrogenase (acetylating) / methylmalonate-semialdehyde dehydrogenase: N1037_12715.
- 3-Oxopropanoate => Acetyl-CoA. 3-Oxopropanoate + CoA + NADP+ <=> Acetyl-CoA + CO2 + NADPH + H+ (R00706, EC 1.2.1.18). Catalysed by malonate-semialdehyde dehydrogenase (acetylating) / methylmalonate-semialdehyde dehydrogenase: N1037_12715.
- (Z)-But-2-ene-1,2,3-tricarboxylate <=> (2S,3R)-3-Hydroxybutane-1,2,3-tricarboxylate. (2S,3R)-3-Hydroxybutane-1,2,3-tricarboxylate <=> (Z)-But-2-ene-1,2,3-tricarboxylate + H2O (R04425, EC 4.2.1.99). Catalysed by aconitate hydratase 2 / 2-methylisocitrate dehydratase: N1037_09965; aconitate hydratase A / 2-methylisocitrate dehydratase: acnA (N1037_10855).
- Propanoyl-CoA <=> Propionyladenylate. Propionyladenylate + CoA <=> AMP + Propanoyl-CoA (R00926, EC 6.2.1.1, 6.2.1.17). Catalysed by acetyl-CoA synthetase: N1037_09320, acs (N1037_10630), N1037_18065, N1037_20190; propionyl-CoA synthetase: prpE (N1037_14775).
- Propionyladenylate <=> Propanoate. ATP + Propanoate <=> Diphosphate + Propionyladenylate (R01354, EC 6.2.1.1, 6.2.1.17). Catalysed by acetyl-CoA synthetase: N1037_09320, acs, N1037_18065, N1037_20190; propionyl-CoA synthetase: prpE.
- Thiamin diphosphate + 2-Oxobutanoate => 2-(alpha-Hydroxypropyl)thiamine diphosphate. 2-Oxobutanoate + Thiamin diphosphate <=> 2-(alpha-Hydroxypropyl)thiamine diphosphate + CO2 (R10996, EC 1.2.4.4). Catalysed by 2-oxoisovalerate dehydrogenase E1 component: N1037_01350.
- 2-(alpha-Hydroxypropyl)thiamine diphosphate + Enzyme N6-(lipoyl)lysine <=> Enzyme N6-(S-propyldihydrolipoyl)lysine + Thiamin diphosphate (R10997, EC 1.2.4.4). Catalysed by 2-oxoisovalerate dehydrogenase E1 component: N1037_01350.
- Enzyme N6-(dihydrolipoyl)lysine => Enzyme N6-(lipoyl)lysine. Enzyme N6-(dihydrolipoyl)lysine + NAD+ <=> Enzyme N6-(lipoyl)lysine + NADH + H+ (R07618, EC 1.8.1.4). Catalysed by dihydrolipoyl dehydrogenase: lpdA (N1037_04325), lpdA (N1037_12845).
- Propanoate <=> Propanoyl phosphate. ATP + Propanoate <=> ADP + Propanoyl phosphate (R01353, EC 2.7.2.1). Catalysed by acetate kinase: N1037_18445.
- Propenoyl-CoA => Propanoyl-CoA. Propanoyl-CoA + NADP+ <=> Propenoyl-CoA + NADPH + H+ (R00919, EC 1.3.1.-). Catalysed by acrylyl-CoA reductase (NADPH): acuI (N1037_13305).
- Acetyl-CoA => Malonyl-CoA. ATP + Acetyl-CoA + HCO3- <=> ADP + Orthophosphate + Malonyl-CoA (R00742, EC 6.4.1.2). Catalysed by acetyl-CoA carboxylase, biotin carboxylase subunit: accC (N1037_10415); acetyl-CoA carboxylase carboxyl transferase subunit alpha: N1037_03385; acetyl-CoA carboxylase carboxyl transferase subunit beta: accD (N1037_02100); acetyl-CoA carboxylase biotin carboxyl carrier protein: accB (N1037_10420); acetyl-CoA/propionyl-CoA/long-chain acyl-CoA carboxylase, biotin carboxylase, biotin carboxyl carrier protein: N1037_20135.
- Malonyl-CoA => Acetyl-CoA. Malonyl-CoA <=> Acetyl-CoA + CO2 (R00233, EC 4.1.1.9). Catalysed by malonyl-CoA decarboxylase: N1037_13615.
- (S)-Methylmalonate semialdehyde => Propanoyl-CoA. (S)-Methylmalonate semialdehyde + CoA + NAD+ <=> Propanoyl-CoA + CO2 + NADH + H+ (R00935, EC 1.2.1.27). Catalysed by malonate-semialdehyde dehydrogenase (acetylating) / methylmalonate-semialdehyde dehydrogenase: N1037_12715.
- Succinate <=> Succinyl-CoA. ATP + Succinate + CoA <=> ADP + Orthophosphate + Succinyl-CoA (R00405, EC 6.2.1.5). Catalysed by succinyl-CoA synthetase alpha subunit: sucD (N1037_04350); succinyl-CoA synthetase beta subunit: sucC (N1037_04360).

[Modules complete in this genome]
- Propanoyl-CoA metabolism, propanoyl-CoA => succinyl-CoA (M00741)
